AGORA2 Mycobacterium tuberculosis variant pinnipedii MP2: Peptide metabolism
Organism: Mycobacterium tuberculosis variant pinnipedii MP2
18 reactions and 5 genes.
Reactions are grouped by the subsystem they have in other AGORA2 strains.

reaction | equation | compartment | EC | gene rule | PMID
ALAASP1c: Hydrolysis of L-alanyl-L-aspartate | L-alanyl-L-aspartate + H2O <-> L-alanine + L-aspartate | cytoplasm | 3.4.11.23 | Mycobacterium_tuberculosis_variant_pinnipedii_MP2__.RAST.CDS.4160 or Mycobacterium_tuberculosis_variant_pinnipedii_MP2__.RAST.CDS.1106 or Mycobacterium_tuberculosis_variant_pinnipedii_MP2__.RAST.CDS.2382 or Mycobacterium_tuberculosis_variant_pinnipedii_MP2__.RAST.CDS.2598 or Mycobacterium_tuberculosis_variant_pinnipedii_MP2__.RAST.CDS.629 | -
ALAGLN1c: Hydrolysis of L-alanyl-L-glutamine | L-alanyl-L-glutamine + H2O <-> L-alanine + L-glutamine | cytoplasm | 3.4.11.23 | Mycobacterium_tuberculosis_variant_pinnipedii_MP2__.RAST.CDS.4160 or Mycobacterium_tuberculosis_variant_pinnipedii_MP2__.RAST.CDS.1106 or Mycobacterium_tuberculosis_variant_pinnipedii_MP2__.RAST.CDS.2382 or Mycobacterium_tuberculosis_variant_pinnipedii_MP2__.RAST.CDS.2598 or Mycobacterium_tuberculosis_variant_pinnipedii_MP2__.RAST.CDS.629 | -
ALAGLU1c: Hydrolysis of L-alanyl-L-glutamate | L-alanyl-L-glutamate + H2O <-> L-alanine + L-glutamate | cytoplasm | 3.4.11.23 | Mycobacterium_tuberculosis_variant_pinnipedii_MP2__.RAST.CDS.4160 or Mycobacterium_tuberculosis_variant_pinnipedii_MP2__.RAST.CDS.1106 or Mycobacterium_tuberculosis_variant_pinnipedii_MP2__.RAST.CDS.2382 or Mycobacterium_tuberculosis_variant_pinnipedii_MP2__.RAST.CDS.2598 or Mycobacterium_tuberculosis_variant_pinnipedii_MP2__.RAST.CDS.629 | -
ALAGLY1c: Hydrolysis of L-alanylglycine | L-alanylglycine + H2O <-> L-alanine + Glycine | cytoplasm | 3.4.11.23 | Mycobacterium_tuberculosis_variant_pinnipedii_MP2__.RAST.CDS.4160 or Mycobacterium_tuberculosis_variant_pinnipedii_MP2__.RAST.CDS.1106 or Mycobacterium_tuberculosis_variant_pinnipedii_MP2__.RAST.CDS.2382 or Mycobacterium_tuberculosis_variant_pinnipedii_MP2__.RAST.CDS.2598 or Mycobacterium_tuberculosis_variant_pinnipedii_MP2__.RAST.CDS.629 | -
ALAHIS1c: Hydrolysis of L-alanyl-L-histidine | L-alanyl-L-histidine + H2O <-> L-alanine + L-histidine | cytoplasm | 3.4.11.23 | Mycobacterium_tuberculosis_variant_pinnipedii_MP2__.RAST.CDS.4160 or Mycobacterium_tuberculosis_variant_pinnipedii_MP2__.RAST.CDS.1106 or Mycobacterium_tuberculosis_variant_pinnipedii_MP2__.RAST.CDS.2382 or Mycobacterium_tuberculosis_variant_pinnipedii_MP2__.RAST.CDS.2598 or Mycobacterium_tuberculosis_variant_pinnipedii_MP2__.RAST.CDS.629 | -
ALALEU1c: Hydrolysis of L-alanyl-L-leucine | L-alanyl-L-leucine + H2O <-> L-alanine + L-leucine | cytoplasm | 3.4.11.23 | Mycobacterium_tuberculosis_variant_pinnipedii_MP2__.RAST.CDS.4160 or Mycobacterium_tuberculosis_variant_pinnipedii_MP2__.RAST.CDS.1106 or Mycobacterium_tuberculosis_variant_pinnipedii_MP2__.RAST.CDS.2382 or Mycobacterium_tuberculosis_variant_pinnipedii_MP2__.RAST.CDS.2598 or Mycobacterium_tuberculosis_variant_pinnipedii_MP2__.RAST.CDS.629 | -
ALATHR1c: Hydrolysis of L-alanyl-L-threonine | L-alanyl-L-threonine + H2O <-> L-alanine + L-threonine | cytoplasm | 3.4.11.23 | Mycobacterium_tuberculosis_variant_pinnipedii_MP2__.RAST.CDS.1106 or Mycobacterium_tuberculosis_variant_pinnipedii_MP2__.RAST.CDS.4160 or Mycobacterium_tuberculosis_variant_pinnipedii_MP2__.RAST.CDS.2382 or Mycobacterium_tuberculosis_variant_pinnipedii_MP2__.RAST.CDS.2598 or Mycobacterium_tuberculosis_variant_pinnipedii_MP2__.RAST.CDS.629 | -
METALA1c: Hydrolysis of L-methionyl-L-alanine | H2O + L-methionyl-L-alanine <-> L-alanine + L-methionine | cytoplasm | 3.4.11.23 | Mycobacterium_tuberculosis_variant_pinnipedii_MP2__.RAST.CDS.4160 or Mycobacterium_tuberculosis_variant_pinnipedii_MP2__.RAST.CDS.1106 or Mycobacterium_tuberculosis_variant_pinnipedii_MP2__.RAST.CDS.2382 or Mycobacterium_tuberculosis_variant_pinnipedii_MP2__.RAST.CDS.2598 or Mycobacterium_tuberculosis_variant_pinnipedii_MP2__.RAST.CDS.629 | -
GLYMET1c: Hydrolysis of Glycyl-L-methionine | Glycyl-L-methionine + H2O <-> Glycine + L-methionine | cytoplasm | 3.4.11.23 | Mycobacterium_tuberculosis_variant_pinnipedii_MP2__.RAST.CDS.1106 or Mycobacterium_tuberculosis_variant_pinnipedii_MP2__.RAST.CDS.4160 or Mycobacterium_tuberculosis_variant_pinnipedii_MP2__.RAST.CDS.2382 or Mycobacterium_tuberculosis_variant_pinnipedii_MP2__.RAST.CDS.2598 or Mycobacterium_tuberculosis_variant_pinnipedii_MP2__.RAST.CDS.629 | -
GLYASN1c: Hydrolysis of Glycyl-L-asparagine | Glycyl-L-asparagine + H2O <-> L-asparagine + Glycine | cytoplasm | 3.4.11.23 | Mycobacterium_tuberculosis_variant_pinnipedii_MP2__.RAST.CDS.1106 or Mycobacterium_tuberculosis_variant_pinnipedii_MP2__.RAST.CDS.4160 or Mycobacterium_tuberculosis_variant_pinnipedii_MP2__.RAST.CDS.2382 or Mycobacterium_tuberculosis_variant_pinnipedii_MP2__.RAST.CDS.2598 or Mycobacterium_tuberculosis_variant_pinnipedii_MP2__.RAST.CDS.629 | -
GLYASP1c: Hydrolysis of Glycyl-L-aspartate | Glycyl-L-aspartate + H2O <-> L-aspartate + Glycine | cytoplasm | 3.4.11.23 | Mycobacterium_tuberculosis_variant_pinnipedii_MP2__.RAST.CDS.4160 or Mycobacterium_tuberculosis_variant_pinnipedii_MP2__.RAST.CDS.1106 or Mycobacterium_tuberculosis_variant_pinnipedii_MP2__.RAST.CDS.2382 or Mycobacterium_tuberculosis_variant_pinnipedii_MP2__.RAST.CDS.2598 or Mycobacterium_tuberculosis_variant_pinnipedii_MP2__.RAST.CDS.629 | -
GLYGLN1c: Hydrolysis of Glycyl-L-glutamine | Glycyl-L-glutamine + H2O <-> L-glutamine + Glycine | cytoplasm | 3.4.11.23 | Mycobacterium_tuberculosis_variant_pinnipedii_MP2__.RAST.CDS.4160 or Mycobacterium_tuberculosis_variant_pinnipedii_MP2__.RAST.CDS.1106 or Mycobacterium_tuberculosis_variant_pinnipedii_MP2__.RAST.CDS.2382 or Mycobacterium_tuberculosis_variant_pinnipedii_MP2__.RAST.CDS.2598 or Mycobacterium_tuberculosis_variant_pinnipedii_MP2__.RAST.CDS.629 | -
GLYGLU1c: Hydrolysis of Glycyl-L-glutamate | Glycyl-L-glutamate + H2O <-> L-glutamate + Glycine | cytoplasm | 3.4.11.23 | Mycobacterium_tuberculosis_variant_pinnipedii_MP2__.RAST.CDS.1106 or Mycobacterium_tuberculosis_variant_pinnipedii_MP2__.RAST.CDS.4160 or Mycobacterium_tuberculosis_variant_pinnipedii_MP2__.RAST.CDS.2382 or Mycobacterium_tuberculosis_variant_pinnipedii_MP2__.RAST.CDS.2598 or Mycobacterium_tuberculosis_variant_pinnipedii_MP2__.RAST.CDS.629 | -
GLYLEUHYDROc: Hydrolysis of Glycylleucine | Glycylleucine + H2O <-> Glycine + L-leucine | cytoplasm | 3.4.11.2 | Mycobacterium_tuberculosis_variant_pinnipedii_MP2__.RAST.CDS.4160 or Mycobacterium_tuberculosis_variant_pinnipedii_MP2__.RAST.CDS.1106 or Mycobacterium_tuberculosis_variant_pinnipedii_MP2__.RAST.CDS.2382 or Mycobacterium_tuberculosis_variant_pinnipedii_MP2__.RAST.CDS.2598 or Mycobacterium_tuberculosis_variant_pinnipedii_MP2__.RAST.CDS.629 | -
GLYPHEHYc: Hydrolysis of Glycylphenylalanine | Glycylphenylalanine + H2O <-> Glycine + L-phenylalanine | cytoplasm | 3.4.11.2 | Mycobacterium_tuberculosis_variant_pinnipedii_MP2__.RAST.CDS.4160 or Mycobacterium_tuberculosis_variant_pinnipedii_MP2__.RAST.CDS.1106 or Mycobacterium_tuberculosis_variant_pinnipedii_MP2__.RAST.CDS.2382 or Mycobacterium_tuberculosis_variant_pinnipedii_MP2__.RAST.CDS.2598 or Mycobacterium_tuberculosis_variant_pinnipedii_MP2__.RAST.CDS.629 | -
GLYPROPRO1c: Hydrolysis of Prolylglycine | Glycylproline + H2O <-> Glycine + L-proline | cytoplasm | 3.4.13.18 | Mycobacterium_tuberculosis_variant_pinnipedii_MP2__.RAST.CDS.1106 or Mycobacterium_tuberculosis_variant_pinnipedii_MP2__.RAST.CDS.4160 or Mycobacterium_tuberculosis_variant_pinnipedii_MP2__.RAST.CDS.2382 or Mycobacterium_tuberculosis_variant_pinnipedii_MP2__.RAST.CDS.2598 or Mycobacterium_tuberculosis_variant_pinnipedii_MP2__.RAST.CDS.629 | -
GLYTYR1c: Hydrolysis of Glycyl-L-tyrosine | Glycyl-L-tyrosine + H2O <-> Glycine + L-tyrosine | cytoplasm | 3.4.11.23 | Mycobacterium_tuberculosis_variant_pinnipedii_MP2__.RAST.CDS.1106 or Mycobacterium_tuberculosis_variant_pinnipedii_MP2__.RAST.CDS.4160 or Mycobacterium_tuberculosis_variant_pinnipedii_MP2__.RAST.CDS.2382 or Mycobacterium_tuberculosis_variant_pinnipedii_MP2__.RAST.CDS.2598 or Mycobacterium_tuberculosis_variant_pinnipedii_MP2__.RAST.CDS.629 | -
AMPTASEGC: Gly-Cys aminopeptidase | Gly-Cys + H2O -> L-cysteine + Glycine | cytoplasm | - | Mycobacterium_tuberculosis_variant_pinnipedii_MP2__.RAST.CDS.4160 or Mycobacterium_tuberculosis_variant_pinnipedii_MP2__.RAST.CDS.1106 or Mycobacterium_tuberculosis_variant_pinnipedii_MP2__.RAST.CDS.2382 or Mycobacterium_tuberculosis_variant_pinnipedii_MP2__.RAST.CDS.2598 or Mycobacterium_tuberculosis_variant_pinnipedii_MP2__.RAST.CDS.629 | -

Genes: Mycobacterium_tuberculosis_variant_pinnipedii_MP2__.RAST.CDS.4160, Mycobacterium_tuberculosis_variant_pinnipedii_MP2__.RAST.CDS.1106, Mycobacterium_tuberculosis_variant_pinnipedii_MP2__.RAST.CDS.2382, Mycobacterium_tuberculosis_variant_pinnipedii_MP2__.RAST.CDS.2598, Mycobacterium_tuberculosis_variant_pinnipedii_MP2__.RAST.CDS.629